MapMan bin: Chromatin organisation > post-translational histone modification > histone lysine methylation > histone methylation reader activities > histone H3K36 methylation reader (EML)
Species: Brassica oleracea
Database: MapMan bin assignment (PLAZA 5.0)
Identifier: 12.3.3.9.2
Parent bin: Chromatin organisation > post-translational histone modification > histone lysine methylation > histone methylation reader activities

Genes assigned to this bin (8):
BolC1t05262H, BolC3t13177H, BolC3t15306H, BolC3t16816H, BolC4t22172H, BolC5t34233H, BolC9t59245H, BolC9t59740H
